Glycerol degradation via glycerol kinase pathway in Drosophila busckii

Class: Polyol metabolism. Proteins placed by automatic annotation (unreviewed entries).

Sub-pathway: sn-glycerol 3-phosphate from glycerol
Step 1 of 1: glycerol kinase (EC 2.7.1.30). Genes: Dbus_chr3Lg754 (A0A0M4EIC0)
  glycerol + ATP = sn-glycerol 3-phosphate + ADP + H(+) [RHEA:21644]

Not placed at a step:
Other members. Genes: Dbus_chr3Lg1409 (A0A0M3QWJ2), Dbus_chr2Rg1800 (A0A0M4EAR7), Dbus_chr3Lg180 (A0A0M4EH69)
